Organism: Microthlaspi erraticum. Proteins placed by automatic annotation (unreviewed entries).

Sub-pathway: 2-oxobutanoate from L-threonine
Step 1 of 1: threonine ammonia-lyase (EC 4.3.1.19). Genes: MERR_LOCUS47243 (A0A6D2L660)
  L-threonine = 2-oxobutanoate + NH4(+) [RHEA:22108]

Sub-pathway: L-isoleucine from 2-oxobutanoate
Step 1 of 4: acetolactate synthase (EC 2.2.1.6). Genes: MERR_LOCUS22175 (A0A6D2J5V0), MERR_LOCUS43679 (A0A6D2L596)
  2 pyruvate + H(+) = (2S)-2-acetolactate + CO2 [RHEA:25249]
Step 2 of 4: ketol-acid reductoisomerase (NADP(+)) (EC 1.1.1.86); ketol-acid reductoisomerase [NAD(P)(+)] (EC 1.1.1.383). Genes: MERR_LOCUS41440 (A0A6D2KQD0)
  (2R)-2,3-dihydroxy-3-methylbutanoate + NADP(+) = (2S)-2-acetolactate + NADPH + H(+) [RHEA:22068]
  (2R,3R)-2,3-dihydroxy-3-methylpentanoate + NADP(+) = (S)-2-ethyl-2-hydroxy-3-oxobutanoate + NADPH + H(+) [RHEA:13493]
Step 3 of 4: dihydroxy-acid dehydratase (EC 4.2.1.9). Genes: MERR_LOCUS32934 (A0A6D2JXR0)
  (2R)-2,3-dihydroxy-3-methylbutanoate = 3-methyl-2-oxobutanoate + H2O [RHEA:24809]
  (2R,3R)-2,3-dihydroxy-3-methylpentanoate = (S)-3-methyl-2-oxopentanoate + H2O [RHEA:27694]

Not placed at a step:
Other members. Genes: MERR_LOCUS29688 (A0A6D2HYQ4), MERR_LOCUS32775 (A0A6D2JUS8), MERR_LOCUS47948 (A0A6D2LKE9)

Pathway: L-isoleucine biosynthesis (amino-acid biosynthesis) in Microthlaspi erraticum.
